Aromatic Acid Breakdown in Kordiimonas lacus S3 22
Subsystem of EMBL GEMs Kordiimonas lacus S3 22, a genome-scale metabolic model of Kordiimonas lacus S3 22. It holds 3 reactions and 2 genes.
The model file names no subsystems; reactions are grouped by the subsystem or pathway that their identifiers have in BiGG, VMH, KEGG or MetaCyc, so a group may be only a fragment of its pathway.

reaction | equation | compartment | EC | gene rule | PMID
HPA permease | H+ [periplasm] + 3 Hydroxyphenylacetic acid [periplasm] => H+ [cytosol] + 3 Hydroxyphenylacetic acid [cytosol] | several | - | WP_068304504.1 | -
HPA monooxygenase | H+ + Nicotinamide adenine dinucleotide - reduced + O2 + 3 Hydroxyphenylacetic acid => H2O + Nicotinamide adenine dinucleotide + 3-4-Dihydroxyphenylacetate | cytosol | 1.14.14.9 | - | -
Phenylacetic acid transport via outer membrane porin | Phenylacetic acid [extracellular space] <=> Phenylacetic acid [periplasm] | several | - | WP_068305232.1 | -